A KEGG organism pathway
Organism: Lysobacter capsici (Prokaryotes > Bacteria > other Gammaproteobacteria > Lysobacter)
Genes are placed on KEGG's reference pathway by orthology. The organism may not use every step.

## Reactions
  UDP-N-acetyl-alpha-D-glucosamine => UDP-N-acetyl-3-(1-carboxyvinyl)-D-glucosamine. Phosphoenolpyruvate + UDP-N-acetyl-alpha-D-glucosamine <=> UDP-N-acetyl-3-(1-carboxyvinyl)-D-glucosamine + Orthophosphate (R00660, EC 2.5.1.7). Catalysed by UDP-N-acetylglucosamine 1-carboxyvinyltransferase: murA (LC55x_1331).
  UDP-N-acetyl-3-(1-carboxyvinyl)-D-glucosamine => UDP-N-acetylmuramate. UDP-N-acetylmuramate + NAD+ <=> UDP-N-acetyl-3-(1-carboxyvinyl)-D-glucosamine + NADH + H+ (R03191, EC 1.3.1.98). Catalysed by UDP-N-acetylmuramate dehydrogenase: murB (LC55x_3382).
  UDP-N-acetylmuramate => UDP-N-acetylmuramoyl-L-alanine. ATP + UDP-N-acetylmuramate + L-Alanine <=> ADP + Orthophosphate + UDP-N-acetylmuramoyl-L-alanine (R03193, EC 6.3.2.8). Catalysed by UDP-N-acetylmuramate--alanine ligase: murC (LC55x_4270).
  UDP-N-acetylmuramoyl-L-alanyl-gamma-D-glutamyl-L-lysine + D-Alanyl-D-alanine => UDPMurNAc(oyl-L-Ala-D-gamma-Glu-L-Lys-D-Ala-D-Ala). ATP + UDP-N-acetylmuramoyl-L-alanyl-gamma-D-glutamyl-L-lysine + D-Alanyl-D-alanine <=> ADP + Orthophosphate + UDPMurNAc(oyl-L-Ala-D-gamma-Glu-L-Lys-D-Ala-D-Ala) (R04573, EC 6.3.2.10). Catalysed by UDP-N-acetylmuramoyl-tripeptide--D-alanyl-D-alanine ligase: LC55x_4274.
  UDPMurNAc(oyl-L-Ala-D-gamma-Glu-L-Lys-D-Ala-D-Ala) + di-trans,poly-cis-Undecaprenyl phosphate => MurAc(oyl-L-Ala-D-gamma-Glu-L-Lys-D-Ala-D-Ala)-diphospho-undecaprenol. UDPMurNAc(oyl-L-Ala-D-gamma-Glu-L-Lys-D-Ala-D-Ala) + di-trans,poly-cis-Undecaprenyl phosphate <=> UMP + MurAc(oyl-L-Ala-D-gamma-Glu-L-Lys-D-Ala-D-Ala)-diphospho-undecaprenol (R05629, EC 2.7.8.13). Catalysed by phospho-N-acetylmuramoyl-pentapeptide-transferase: mraY (LC55x_4273).
  MurAc(oyl-L-Ala-D-gamma-Glu-L-Lys-D-Ala-D-Ala)-diphospho-undecaprenol => Undecaprenyl-diphospho-N-acetylmuramoyl-(N-acetylglucosamine)-L-alanyl-gamma-D-glutamyl-L-lysyl-D-alanyl-D-alanine. MurAc(oyl-L-Ala-D-gamma-Glu-L-Lys-D-Ala-D-Ala)-diphospho-undecaprenol + UDP-N-acetyl-alpha-D-glucosamine <=> Undecaprenyl-diphospho-N-acetylmuramoyl-(N-acetylglucosamine)-L-alanyl-gamma-D-glutamyl-L-lysyl-D-alanyl-D-alanine + UDP (R05662, EC 2.4.1.227). Catalysed by UDP-N-acetylglucosamine--N-acetylmuramyl-(pentapeptide) pyrophosphoryl-undecaprenol N-acetylglucosamine transferase: murG (LC55x_4271).
  UDP-N-acetylmuramoyl-L-alanyl-D-glutamate => UDP-N-acetylmuramoyl-L-alanyl-gamma-D-glutamyl-meso-2,6-diaminopimelate. ATP + UDP-N-acetylmuramoyl-L-alanyl-D-glutamate + meso-2,6-Diaminoheptanedioate <=> ADP + Orthophosphate + UDP-N-acetylmuramoyl-L-alanyl-gamma-D-glutamyl-meso-2,6-diaminopimelate (R02788, EC 6.3.2.13). Catalysed by UDP-N-acetylmuramoyl-L-alanyl-D-glutamate--2,6-diaminopimelate ligase: murE (LC55x_4275).
  UDP-N-acetylmuramoyl-L-alanyl-gamma-D-glutamyl-meso-2,6-diaminopimelate + D-Alanyl-D-alanine => UDP-N-acetylmuramoyl-L-alanyl-D-glutamyl-6-carboxy-L-lysyl-D-alanyl-D-alanine. ATP + UDP-N-acetylmuramoyl-L-alanyl-gamma-D-glutamyl-meso-2,6-diaminopimelate + D-Alanyl-D-alanine <=> ADP + Orthophosphate + UDP-N-acetylmuramoyl-L-alanyl-D-glutamyl-6-carboxy-L-lysyl-D-alanyl-D-alanine (R04617, EC 6.3.2.10). Catalysed by UDP-N-acetylmuramoyl-tripeptide--D-alanyl-D-alanine ligase: LC55x_4274.
  UDP-N-acetylmuramoyl-L-alanyl-D-glutamyl-6-carboxy-L-lysyl-D-alanyl-D-alanine + di-trans,poly-cis-Undecaprenyl phosphate => Undecaprenyl-diphospho-N-acetylmuramoyl-L-alanyl-D-glutamyl-meso-2,6-diaminopimeloyl-D-alanyl-D-alanine. UDP-N-acetylmuramoyl-L-alanyl-D-glutamyl-6-carboxy-L-lysyl-D-alanyl-D-alanine + di-trans,poly-cis-Undecaprenyl phosphate <=> UMP + Undecaprenyl-diphospho-N-acetylmuramoyl-L-alanyl-D-glutamyl-meso-2,6-diaminopimeloyl-D-alanyl-D-alanine (R05630, EC 2.7.8.13). Catalysed by phospho-N-acetylmuramoyl-pentapeptide-transferase: mraY.
  Undecaprenyl-diphospho-N-acetylmuramoyl-L-alanyl-D-glutamyl-meso-2,6-diaminopimeloyl-D-alanyl-D-alanine => Undecaprenyl-diphospho-N-acetylmuramoyl-(N-acetylglucosamine)-L-alanyl-D-glutamyl-meso-2,6-diaminopimeloyl-D-alanyl-D-alanine. Undecaprenyl-diphospho-N-acetylmuramoyl-L-alanyl-D-glutamyl-meso-2,6-diaminopimeloyl-D-alanyl-D-alanine + UDP-N-acetyl-alpha-D-glucosamine <=> Undecaprenyl-diphospho-N-acetylmuramoyl-(N-acetylglucosamine)-L-alanyl-D-glutamyl-meso-2,6-diaminopimeloyl-D-alanyl-D-alanine + UDP (R05032, EC 2.4.1.227). Catalysed by UDP-N-acetylglucosamine--N-acetylmuramyl-(pentapeptide) pyrophosphoryl-undecaprenol N-acetylglucosamine transferase: murG.
  UDP-N-acetylmuramoyl-L-alanine => UDP-N-acetyl-alpha-D-muramoyl-L-alanyl-L-glutamate. ATP + UDP-N-acetylmuramoyl-L-alanine + L-Glutamate <=> ADP + Orthophosphate + UDP-N-acetyl-alpha-D-muramoyl-L-alanyl-L-glutamate (R12272, EC 6.3.2.53). Catalysed by UDP-N-acetylmuramoyl-L-alanine---L-glutamate ligase: murD (LC55x_1440).
  UDP-N-acetyl-alpha-D-muramoyl-L-alanyl-L-glutamate => UDP-N-acetylmuramoyl-L-alanyl-D-glutamate. ATP + UDP-N-acetyl-alpha-D-muramoyl-L-alanyl-L-glutamate + H2O <=> AMP + Diphosphate + UDP-N-acetylmuramoyl-L-alanyl-D-glutamate (R12271, EC 5.1.1.23). Catalysed by UDP-N-acetyl-alpha-D-muramoyl-L-alanyl-L-glutamate epimerase: LC55x_1439.
  UDP-N-acetyl-3-(1-carboxyvinyl)-D-glucosamine => UDP-N-acetylmuramate. UDP-N-acetylmuramate + NADP+ <=> UDP-N-acetyl-3-(1-carboxyvinyl)-D-glucosamine + NADPH + H+ (R03192, EC 1.3.1.98). Catalysed by UDP-N-acetylmuramate dehydrogenase: murB.
  D-Alanine <=> D-Alanyl-D-alanine. ATP + 2 D-Alanine <=> ADP + Orthophosphate + D-Alanyl-D-alanine (R01150, EC 6.3.2.4). Catalysed by D-alanine-D-alanine ligase: ddl (LC55x_4269).
  trans,trans-Farnesyl diphosphate => di-trans,poly-cis-Undecaprenyl diphosphate. trans,trans-Farnesyl diphosphate + 8 Isopentenyl diphosphate <=> di-trans,poly-cis-Undecaprenyl diphosphate + 8 Diphosphate (R06447, EC 2.5.1.31). Catalysed by undecaprenyl diphosphate synthase: uppS (LC55x_1861).
  di-trans,poly-cis-Undecaprenyl diphosphate => di-trans,poly-cis-Undecaprenyl phosphate. di-trans,poly-cis-Undecaprenyl diphosphate + H2O <=> di-trans,poly-cis-Undecaprenyl phosphate + Orthophosphate (R05627, EC 3.6.1.27). Catalysed by undecaprenyl-diphosphatase: LC55x_0203; undecaprenyl-diphosphatase: LC55x_3519.

## Other genes on the map
  LC55x_1035: penicillin-binding, 1A family protein [K05366; EC 2.4.99.28, 3.4.16.4]
  mtgA (LC55x_1232): monofunctional biosynthetic peptidoglycan transglycosylase [K03814; EC 2.4.99.28]
  pbpC (LC55x_2881): penicillin-binding protein 1C [K05367; EC 2.4.99.28]
  pbpC (LC55x_3064): penicillin-binding protein 1C [K05367; EC 2.4.99.28]
  LC55x_3573: D-alanyl-D-alanine carboxypeptidase family protein [K07260; EC 3.4.17.14]
  mrcB (LC55x_4154): penicillin-binding protein 1B [K05365; EC 2.4.99.28, 3.4.16.4]
  ftsW (LC55x_4272): cell division protein FtsW [K03588; EC 2.4.99.28]
  ftsI (LC55x_4276): essential cell division FtsI; penicillin-binding protein 3 [K03587; EC 3.4.16.4]
  dacC (LC55x_4637): penicillin-binding protein 6 [K07258; EC 3.4.16.4]
  mrdB (LC55x_4664): rod shape-determining protein RodA [K05837; EC 2.4.99.28]
  mrdA (LC55x_4665): penicillin-binding protein 2 [K05515; EC 3.4.16.4]

## Compounds on the reference map, across all species
UDP-N-acetyl-alpha-D-glucosamine; D-Alanine; trans,trans-Farnesyl diphosphate; UDP-N-acetylmuramoyl-L-alanyl-D-glutamate; D-Alanyl-D-alanine; UDP-N-acetylmuramate; UDP-N-acetylmuramoyl-L-alanine; di-trans,poly-cis-Undecaprenyl diphosphate; UDP-N-acetyl-3-(1-carboxyvinyl)-D-glucosamine; UDPMurNAc(oyl-L-Ala-D-gamma-Glu-L-Lys-D-Ala-D-Ala); MurAc(oyl-L-Ala-D-gamma-Glu-L-Lys-D-Ala-D-Ala)-diphospho-undecaprenol; UDP-N-acetylmuramoyl-L-alanyl-gamma-D-glutamyl-meso-2,6-diaminopimelate; UDP-N-acetylmuramoyl-L-alanyl-D-glutamyl-6-carboxy-L-lysyl-D-alanyl-D-alanine; UDP-N-acetylmuramoyl-L-alanyl-gamma-D-glutamyl-L-lysine; Undecaprenyl-diphospho-N-acetylmuramoyl-(N-acetylglucosamine)-L-alanyl-gamma-D-glutamyl-L-lysyl-D-alanyl-D-alanine; Undecaprenyl-diphospho-N-acetylmuramoyl-(N-acetylglucosamine)-L-alanyl-D-isoglutaminyl-L-lysyl-D-alanyl-D-alanine; Undecaprenyl-diphospho-N-acetylmuramoyl-(N-acetylglucosamine)-L-alanyl-D-isoglutaminyl-L-lysyl-(glycyl)5-D-alanyl-D-alanine; Crosslinked peptidoglycan; Undecaprenyl-diphospho-N-acetylmuramoyl-L-alanyl-D-glutamyl-meso-2,6-diaminopimeloyl-D-alanyl-D-alanine; Undecaprenyl-diphospho-N-acetylmuramoyl-(N-acetylglucosamine)-L-alanyl-D-glutamyl-meso-2,6-diaminopimeloyl-D-alanyl-D-alanine; Undecaprenyl-diphospho-N-acetylmuramoyl-(N-acetylglucosamine)-L-alanyl-D-isoglutaminyl-L-lysyl-(glycyl)-D-alanyl-D-alanine; Undecaprenyl-diphospho-N-acetylmuramoyl-(N-acetylglucosamine)-L-alanyl-D-isoglutaminyl-L-lysyl-(glycyl)3-D-alanyl-D-alanine; Undecaprenyl-diphospho-N-acetylmuramoyl-(N-acetylglucosamine)-L-alanyl-gamma-D-glutamyl-L-lysyl-(L-alanyl-L-alanyl)-D-alanyl-D-alanine; Undecaprenyl-diphospho-N-acetylmuramoyl-(N-acetylglucosamine)-L-alanyl-gamma-D-glutamyl-L-lysyl-(L-alanyl)-D-alanyl-D-alanine; di-trans,poly-cis-Undecaprenyl phosphate; di-trans,poly-cis-Undecaprenol; UDP-N-acetyl-alpha-D-muramoyl-L-alanyl-L-glutamate

The pathway described above: Peptidoglycan biosynthesis - Lysobacter capsici
KEGG pathway lcp00550
Class: Metabolism > Glycan biosynthesis and metabolism

Peptidoglycan is a macromolecule made of long aminosugar strands cross-linked by short peptides. It forms the cell wall in bacteria surrounding the cytoplasmic membrane. The glycan strands are typically comprised of repeating N-acetylglucosamine (GlcNAc) and N-acetylmuramic acid (MurNAc) disaccharides. Each MurNAc is linked to a peptide of three to five amino acid residues. Disaccharide subunits are first assembled on the cytoplasmic side of the bacterial membrane on a polyisoprenoid anchor (lipid I and II). Polymerization of disaccharide subunits by transglycosylases and cross-linking of glycan strands by transpeptidases occur on the other side of the membrane. Bacterial cell wall biosynthesis inhibitors form a major class of antibiotics.

## Related pathways
  D-Amino acid metabolism; Amino sugar and nucleotide sugar metabolism; Terpenoid backbone biosynthesis
